ABC transporters - Pimephales promelas (fathead minnow)
KEGG pathway pprm02010
Organism: Pimephales promelas (fathead minnow) (Eukaryotes > Animals > Fishes > Cypriniformes)
The steps and any description are KEGG's general ones. This genome's genes are matched to them by orthology.
Class: Environmental Information Processing > Membrane transport

Genes:
  cftr (120487626): cystic fibrosis transmembrane conductance regulator [K05031; EC 5.6.1.6]
  abcc8b (120459923): ATP-binding cassette sub-family C member 8 [K05032]
  abcc8 (120473380): ATP-binding cassette sub-family C member 8 isoform X1 [K05032]
  abcc9 (120476868): ATP-binding cassette sub-family C member 9 isoform X1 [K05033]
  abca1b (120460992): phospholipid-transporting ATPase ABCA1b [K05641]
  abca7 (120467738): phospholipid-transporting ATPase ABCA1 isoform X1 [K05641]
  120477781: phospholipid-transporting ATPase ABCA1 isoform X1 [K05641]
  abca1a (120488784): phospholipid-transporting ATPase ABCA1a isoform X1 [K05641]
  abca2 (120469989): ATP-binding cassette sub-family A member 2 isoform X1 [K05642]
  abca3b (120489084): ATP-binding cassette sub-family A member 3-like [K05643]
  abca4b (120468599): LOW QUALITY PROTEIN: retinal-specific phospholipid-transporting ATPase ABCA4 [K05644]
  abca4a (120488120): retinal-specific phospholipid-transporting ATPase ABCA4a [K05644]
  abca12 (120477902): ATP-binding cassette sub-family A member 12 isoform X1 [K05646]
  abca5 (120474739): ATP-binding cassette sub-family A member 5-like [K05648]
  120474740: ATP-binding cassette sub-family A member 5-like [K05648]
  tap1 (120491127): antigen peptide transporter 1 [K05653; EC 7.4.2.14]
  tap2t (120474517): antigen peptide transporter 2 [K05654; EC 7.4.2.14]
  120483323: LOW QUALITY PROTEIN: antigen peptide transporter 2-like [K05654; EC 7.4.2.14]
  tap2a (120483602): antigen peptide transporter 2a [K05654; EC 7.4.2.14]
  abcb8 (120488005): mitochondrial potassium channel ATP-binding subunit [K05655]
  abcb9 (120469955): ATP-binding cassette sub-family B member 9 [K05656]
  abcb10 (120480034): ATP-binding cassette sub-family B member 10, mitochondrial [K05657]
  abcb4 (120484582): ATP-binding cassette, sub-family B (MDR\/TAP), member 4 [K05658; EC 7.6.2.2]
  abcb5 (120495079): ATP-dependent translocase ABCB1 [K05660]
  abcb6a (120460537): ATP-binding cassette, sub-family B (MDR\/TAP), member 6a [K05661]
  abcb6b (120486949): ATP-binding cassette sub-family B member 6, mitochondrial [K05661]
  abcb7 (120494845): ATP-binding cassette sub-family B member 7, mitochondrial [K05662]
  abcb11b (120466907): bile salt export pump [K05664]
  abcb11a (120487215): bile salt export pump isoform X1 [K05664]
  abcc6b.2 (120489214): multidrug resistance-associated protein 1 [K05665; EC 7.6.2.3]
  abcc1 (120489616): multidrug resistance-associated protein 1 isoform X1 [K05665; EC 7.6.2.3]
  abcc6a (120491367): multidrug resistance-associated protein 1 [K05665; EC 7.6.2.3]
  abcc2 (120492254): canalicular multispecific organic anion transporter 1 isoform X1 [K05666]
  abcc3 (120464293): ATP-binding cassette sub-family C member 3 isoform X1 [K05667]
  120464302: ATP-binding cassette sub-family C member 3-like isoform X1 [K05667]
  abcc5 (120459907): multidrug resistance-associated protein 5-like [K05668]
  120459927: multidrug resistance-associated protein 5-like [K05668]
  wu:fb13g09 (120461082): multidrug resistance-associated protein 5 isoform X1 [K05668]
  abcc13 (120488186): multidrug resistance-associated protein 1 isoform X1 [K05670]
  abcc12 (120468807): multidrug resistance-associated protein 9 isoform X1 [K05672]
  abcc4 (120491427): multidrug resistance-associated protein 4 [K05673]
  abcc10 (120468917): multidrug resistance-associated protein 7 [K05674]
  abcd1 (120475036): ATP-binding cassette sub-family D member 1 isoform X1 [K05675; EC 7.6.2.4]
  abcd2 (120477079): ATP-binding cassette sub-family D member 2 [K05676; EC 7.6.2.4]
  abcd3b (120468611): ATP-binding cassette sub-family D member 3b isoform X1 [K05677; EC 7.6.2.4]
  abcd3a (120488304): ATP-binding cassette sub-family D member 3a [K05677; EC 7.6.2.4]
  abcd4 (120488047): lysosomal cobalamin transporter ABCD4-like isoform X1 [K05678; EC 7.6.2.8]
  120488405: lysosomal cobalamin transporter ABCD4-like [K05678; EC 7.6.2.8]
  abcg1 (120470575): ATP-binding cassette sub-family G member 1 [K05679]
  abcg4a (120470153): ATP-binding cassette sub-family G member 4 [K05680]
  abcg4b (120478478): ATP-binding cassette sub-family G member 4b [K05680]
  abcg2d (120460609): broad substrate specificity ATP-binding cassette transporter ABCG2d [K05681]
  abcg2b (120463342): broad substrate specificity ATP-binding cassette transporter ABCG2b [K05681]
  abcg2c (120480684): broad substrate specificity ATP-binding cassette transporter ABCG2c isoform X1 [K05681]
  120494430: broad substrate specificity ATP-binding cassette transporter ABCG2-like [K05681]
  120494710: broad substrate specificity ATP-binding cassette transporter ABCG2-like [K05681]
  120494718: LOW QUALITY PROTEIN: broad substrate specificity ATP-binding cassette transporter ABCG2-like [K05681]
  abcg5 (120479375): ATP-binding cassette sub-family G member 5 [K05683]
  abcg8 (120479374): ATP-binding cassette sub-family G member 8 isoform X1 [K05684]
